Purine metabolism in Pelagirhabdus alkalitolerans S5
Subsystem of EMBL GEMs Pelagirhabdus alkalitolerans S5, a genome-scale metabolic model of Pelagirhabdus alkalitolerans S5. It holds 3 reactions and 2 genes.
The model file names no subsystems; reactions are grouped by the subsystem or pathway that their identifiers have in BiGG, VMH, KEGG or MetaCyc, so a group may be only a fragment of its pathway.

- ATP + Deoxyadenosine => ADP + DAMP + H+ in the cytosol. Deoxyadenosine kinase (EC 2.7.1.76), encoded by WP_090797397.1.
- ATP + Deoxyguanosine => ADP + DGMP + H+ in the cytosol. Deoxyguanosine kinase (EC 2.7.1.113, 2.7.1.145, 2.7.1.74), encoded by WP_090797399.1.
- ATP + IDP => ADP + ITP in the cytosol. Nucleoside diphosphate kinase  ATPIDP (EC 2.7.4.6), no gene assigned.

Genes: WP_090797397.1, WP_090797399.1